Organism: Mus musculus (translated from human by orthology)
Evidence: text mining, prediction, high-throughput screens or automatic expansion of pathway diagrams; not curated as such by hand

Text-mined or predicted regulation:
- Transcription factors without a cited paper, each regulates transcription of [this gene product]: Ctcf, E2f4, Egr1, Sox2, Tfap2c [PAZAR, DoRothEA confidence D]; Mbd1, Mbd2 [ReMap, DoRothEA confidence D]

Target: Fzd9
Identifier: Q9R216
Protein name: Frizzled-9